AGE-RAGE signaling pathway in diabetic complications in Naumovozyma castellii
Subsystem of ecModel_batch_improved (Yeast-Species-GEMs, ec_Naumovozyma_castellii_GEM), a genome-scale metabolic model of Naumovozyma castellii. It holds 16 reactions and 1 gene.

reaction | equation | compartment | EC | gene rule | PMID
PI 4,5-P2 phospholipase C (1-16:0, 2-16:1), cytoplasm (No1) | H2O + 1-phosphatidyl-1D-myo-inositol 4,5-bisphosphate (1-16:0, 2-16:1) + 3.2023e-07 prot_G0VE13 → H+ + diglyceride (1-16:0, 2-16:1) + 1D-myo-inositol 1,4,5-trisphosphate | cytoplasm | - | G0VE13_NAUCC | -
PI 4,5-P2 phospholipase C (1-16:1, 2-16:1), cytoplasm (No1) | H2O + 1-phosphatidyl-1D-myo-inositol 4,5-bisphosphate (1-16:1, 2-16:1) + 3.2023e-07 prot_G0VE13 → H+ + 1D-myo-inositol 1,4,5-trisphosphate + diglyceride (1-16:1, 2-16:1) | cytoplasm | - | G0VE13_NAUCC | -
PI 4,5-P2 phospholipase C (1-18:0, 2-16:1), cytoplasm (No1) | H2O + 1-phosphatidyl-1D-myo-inositol 4,5-bisphosphate (1-18:0, 2-16:1) + 3.2023e-07 prot_G0VE13 → H+ + 1D-myo-inositol 1,4,5-trisphosphate + diglyceride (1-18:0, 2-16:1) | cytoplasm | - | G0VE13_NAUCC | -
PI 4,5-P2 phospholipase C (1-18:1, 2-16:1), cytoplasm (No1) | H2O + 1-phosphatidyl-1D-myo-inositol 4,5-bisphosphate (1-18:1, 2-16:1) + 3.2023e-07 prot_G0VE13 → H+ + 1D-myo-inositol 1,4,5-trisphosphate + diglyceride (1-18:1, 2-16:1) | cytoplasm | - | G0VE13_NAUCC | -
PI 4,5-P2 phospholipase C (1-16:0, 2-18:1), cytoplasm (No1) | H2O + 1-phosphatidyl-1D-myo-inositol 4,5-bisphosphate (1-16:0, 2-18:1) + 3.2023e-07 prot_G0VE13 → H+ + 1D-myo-inositol 1,4,5-trisphosphate + diglyceride (1-16:0, 2-18:1) | cytoplasm | - | G0VE13_NAUCC | -
PI 4,5-P2 phospholipase C (1-16:1, 2-18:1), cytoplasm (No1) | H2O + 1-phosphatidyl-1D-myo-inositol 4,5-bisphosphate (1-16:1, 2-18:1) + 3.2023e-07 prot_G0VE13 → H+ + 1D-myo-inositol 1,4,5-trisphosphate + diglyceride (1-16:1, 2-18:1) | cytoplasm | - | G0VE13_NAUCC | -
PI 4,5-P2 phospholipase C (1-18:0, 2-18:1), cytoplasm (No1) | H2O + 1-phosphatidyl-1D-myo-inositol 4,5-bisphosphate (1-18:0, 2-18:1) + 3.2023e-07 prot_G0VE13 → H+ + 1D-myo-inositol 1,4,5-trisphosphate + diglyceride (1-18:0, 2-18:1) | cytoplasm | - | G0VE13_NAUCC | -
PI 4,5-P2 phospholipase C (1-18:1, 2-18:1), cytoplasm (No1) | H2O + 1-phosphatidyl-1D-myo-inositol 4,5-bisphosphate (1-18:1, 2-18:1) + 3.2023e-07 prot_G0VE13 → H+ + 1D-myo-inositol 1,4,5-trisphosphate + diglyceride (1-18:1, 2-18:1) | cytoplasm | - | G0VE13_NAUCC | -
PI 4,5-P2 phospholipase C (1-16:0, 2-16:1), nucleus (No1) | H2O [nucleus] + 1-phosphatidyl-1D-myo-inositol 4,5-bisphosphate (1-16:0, 2-16:1) [nucleus] + 3.2023e-07 prot_G0VE13 [cytoplasm] → 1D-myo-inositol 1,4,5-trisphosphate [nucleus] + H+ [nucleus] + diglyceride (1-16:0, 2-16:1) [nucleus] | several | - | G0VE13_NAUCC | -
PI 4,5-P2 phospholipase C (1-16:1, 2-16:1), nucleus (No1) | H2O [nucleus] + 1-phosphatidyl-1D-myo-inositol 4,5-bisphosphate (1-16:1, 2-16:1) [nucleus] + 3.2023e-07 prot_G0VE13 [cytoplasm] → 1D-myo-inositol 1,4,5-trisphosphate [nucleus] + H+ [nucleus] + diglyceride (1-16:1, 2-16:1) [nucleus] | several | - | G0VE13_NAUCC | -
PI 4,5-P2 phospholipase C (1-18:0, 2-16:1), nucleus (No1) | H2O [nucleus] + 1-phosphatidyl-1D-myo-inositol 4,5-bisphosphate (1-18:0, 2-16:1) [nucleus] + 3.2023e-07 prot_G0VE13 [cytoplasm] → 1D-myo-inositol 1,4,5-trisphosphate [nucleus] + H+ [nucleus] + diglyceride (1-18:0, 2-16:1) [nucleus] | several | - | G0VE13_NAUCC | -
PI 4,5-P2 phospholipase C (1-18:1, 2-16:1), nucleus (No1) | H2O [nucleus] + 1-phosphatidyl-1D-myo-inositol 4,5-bisphosphate (1-18:1, 2-16:1) [nucleus] + 3.2023e-07 prot_G0VE13 [cytoplasm] → 1D-myo-inositol 1,4,5-trisphosphate [nucleus] + H+ [nucleus] + diglyceride (1-18:1, 2-16:1) [nucleus] | several | - | G0VE13_NAUCC | -
PI 4,5-P2 phospholipase C (1-16:0, 2-18:1), nucleus (No1) | H2O [nucleus] + 1-phosphatidyl-1D-myo-inositol 4,5-bisphosphate (1-16:0, 2-18:1) [nucleus] + 3.2023e-07 prot_G0VE13 [cytoplasm] → 1D-myo-inositol 1,4,5-trisphosphate [nucleus] + H+ [nucleus] + diglyceride (1-16:0, 2-18:1) [nucleus] | several | - | G0VE13_NAUCC | -
PI 4,5-P2 phospholipase C (1-16:1, 2-18:1), nucleus (No1) | H2O [nucleus] + 1-phosphatidyl-1D-myo-inositol 4,5-bisphosphate (1-16:1, 2-18:1) [nucleus] + 3.2023e-07 prot_G0VE13 [cytoplasm] → 1D-myo-inositol 1,4,5-trisphosphate [nucleus] + H+ [nucleus] + diglyceride (1-16:1, 2-18:1) [nucleus] | several | - | G0VE13_NAUCC | -
PI 4,5-P2 phospholipase C (1-18:0, 2-18:1), nucleus (No1) | H2O [nucleus] + 1-phosphatidyl-1D-myo-inositol 4,5-bisphosphate (1-18:0, 2-18:1) [nucleus] + 3.2023e-07 prot_G0VE13 [cytoplasm] → 1D-myo-inositol 1,4,5-trisphosphate [nucleus] + H+ [nucleus] + diglyceride (1-18:0, 2-18:1) [nucleus] | several | - | G0VE13_NAUCC | -
PI 4,5-P2 phospholipase C (1-18:1, 2-18:1), nucleus (No1) | H2O [nucleus] + 1-phosphatidyl-1D-myo-inositol 4,5-bisphosphate (1-18:1, 2-18:1) [nucleus] + 3.2023e-07 prot_G0VE13 [cytoplasm] → 1D-myo-inositol 1,4,5-trisphosphate [nucleus] + H+ [nucleus] + diglyceride (1-18:1, 2-18:1) [nucleus] | several | - | G0VE13_NAUCC | -